# Purine metabolism - Python bivittatus (Burmese python)
KEGG pathway pbi00230
Organism: Python bivittatus (Burmese python) (Eukaryotes > Animals > Reptiles > Squamata)
Genes are placed on KEGG's reference pathway by orthology. The organism may not use every step.
Class: Metabolism > Nucleotide metabolism

[De novo purine biosynthesis, PRPP + glutamine => IMP (module M00048, complete in this genome)]
(1) 5-Phospho-alpha-D-ribose 1-diphosphate + L-Glutamine => 5-Phosphoribosylamine. 5-Phosphoribosylamine + Diphosphate + L-Glutamate <=> L-Glutamine + 5-Phospho-alpha-D-ribose 1-diphosphate + H2O (R01072, EC 2.4.2.14). Catalysed by amidophosphoribosyltransferase: PPAT (103064571).
(2) 5-Phosphoribosylamine => 5'-Phosphoribosylglycinamide. ATP + 5-Phosphoribosylamine + Glycine <=> ADP + Orthophosphate + 5'-Phosphoribosylglycinamide (R04144, EC 6.3.4.13). Catalysed by phosphoribosylamine--glycine ligase / phosphoribosylglycinamide formyltransferase / phosphoribosylformylglycinamidine cyclo-ligase: 103048917, GART (103067155).
(3) 5'-Phosphoribosylglycinamide => 5'-Phosphoribosyl-N-formylglycinamide. 10-Formyltetrahydrofolate + 5'-Phosphoribosylglycinamide <=> Tetrahydrofolate + 5'-Phosphoribosyl-N-formylglycinamide (R04325, EC 2.1.2.2). Catalysed by phosphoribosylamine--glycine ligase / phosphoribosylglycinamide formyltransferase / phosphoribosylformylglycinamidine cyclo-ligase: 103048917, GART.
(4) 5'-Phosphoribosyl-N-formylglycinamide => 2-(Formamido)-N1-(5'-phosphoribosyl)acetamidine. ATP + 5'-Phosphoribosyl-N-formylglycinamide + L-Glutamine + H2O <=> ADP + Orthophosphate + 2-(Formamido)-N1-(5'-phosphoribosyl)acetamidine + L-Glutamate (R04463, EC 6.3.5.3). Catalysed by phosphoribosylformylglycinamidine synthase: PFAS (103057873).
(5) 2-(Formamido)-N1-(5'-phosphoribosyl)acetamidine => Aminoimidazole ribotide. ATP + 2-(Formamido)-N1-(5'-phosphoribosyl)acetamidine <=> ADP + Orthophosphate + Aminoimidazole ribotide (R04208, EC 6.3.3.1). Catalysed by phosphoribosylamine--glycine ligase / phosphoribosylglycinamide formyltransferase / phosphoribosylformylglycinamidine cyclo-ligase: 103048917, GART.
(6) Aminoimidazole ribotide => 5-Carboxyamino-1-(5-phospho-D-ribosyl)imidazole. Reaction R07404. No gene is listed for this step.
(7) 5-Carboxyamino-1-(5-phospho-D-ribosyl)imidazole <=> 1-(5-Phospho-D-ribosyl)-5-amino-4-imidazolecarboxylate. Reaction R07405. No gene is listed for this step.
* Alternative to steps 6-7: Aminoimidazole ribotide <=> 1-(5-Phospho-D-ribosyl)-5-amino-4-imidazolecarboxylate. 1-(5-Phospho-D-ribosyl)-5-amino-4-imidazolecarboxylate <=> Aminoimidazole ribotide + CO2 (R04209, EC 4.1.1.21). Catalysed by phosphoribosylaminoimidazole carboxylase / phosphoribosylaminoimidazole-succinocarboxamide synthase: PAICS (103060841).
(8) 1-(5-Phospho-D-ribosyl)-5-amino-4-imidazolecarboxylate <=> 1-(5'-Phosphoribosyl)-5-amino-4-(N-succinocarboxamide)-imidazole. ATP + 1-(5-Phospho-D-ribosyl)-5-amino-4-imidazolecarboxylate + L-Aspartate <=> ADP + Orthophosphate + 1-(5'-Phosphoribosyl)-5-amino-4-(N-succinocarboxamide)-imidazole (R04591, EC 6.3.2.6). Catalysed by phosphoribosylaminoimidazole carboxylase / phosphoribosylaminoimidazole-succinocarboxamide synthase: PAICS.
(9) 1-(5'-Phosphoribosyl)-5-amino-4-(N-succinocarboxamide)-imidazole <=> 1-(5'-Phosphoribosyl)-5-amino-4-imidazolecarboxamide. 1-(5'-Phosphoribosyl)-5-amino-4-(N-succinocarboxamide)-imidazole <=> Fumarate + 1-(5'-Phosphoribosyl)-5-amino-4-imidazolecarboxamide (R04559, EC 4.3.2.2). Catalysed by adenylosuccinate lyase: ADSL (103057790).
(10) 1-(5'-Phosphoribosyl)-5-amino-4-imidazolecarboxamide => 1-(5'-Phosphoribosyl)-5-formamido-4-imidazolecarboxamide. 10-Formyltetrahydrofolate + 1-(5'-Phosphoribosyl)-5-amino-4-imidazolecarboxamide <=> Tetrahydrofolate + 1-(5'-Phosphoribosyl)-5-formamido-4-imidazolecarboxamide (R04560, EC 2.1.2.3). Catalysed by phosphoribosylaminoimidazolecarboxamide formyltransferase / IMP cyclohydrolase: ATIC (103049322).
(11) 1-(5'-Phosphoribosyl)-5-formamido-4-imidazolecarboxamide <=> IMP. IMP + H2O <=> 1-(5'-Phosphoribosyl)-5-formamido-4-imidazolecarboxamide (R01127, EC 3.5.4.10). Catalysed by phosphoribosylaminoimidazolecarboxamide formyltransferase / IMP cyclohydrolase: ATIC.

[Adenine ribonucleotide degradation, AMP => Urate (module M00958, complete in this genome)]
(1) AMP => IMP. AMP + H2O <=> IMP + Ammonia (R00181, EC 3.5.4.6). Catalysed by AMP deaminase: AMPD3 (103054576), AMPD1 (103066047), AMPD2 (103067156).
(2) IMP => Inosine. IMP + H2O <=> Inosine + Orthophosphate (R01126, EC 3.1.3.5). Catalysed by 5'-nucleotidase: NT5C1A (103048720), NT5M (103063664), NT5C2 (103064012), NT5C1B (103065373), NT5C (103066426); 5'-nucleotidase: NT5E (103061345).
(3) From the substrate of step 1: AMP => Adenosine. AMP + H2O <=> Adenosine + Orthophosphate (R00183, EC 3.1.3.5). Catalysed by 5'-nucleotidase: NT5C1A, NT5M, NT5C2, NT5C1B, NT5C; 5'-nucleotidase: NT5E.
(4) Adenosine => Inosine. Adenosine + H2O <=> Inosine + Ammonia (R01560, EC 3.5.4.4). Catalysed by adenosine deaminase: ADA (103059230); purine-nucleoside/S-methyl-5'-thioadenosine phosphorylase / adenosine deaminase: LACC1 (103056571); adenosine deaminase CECR1: ADA2 (103051922).
(5) Inosine <=> Hypoxanthine. Inosine + Orthophosphate <=> Hypoxanthine + alpha-D-Ribose 1-phosphate (R01863, EC 2.4.2.1). Catalysed by purine-nucleoside phosphorylase: PNP (103057964); purine-nucleoside/S-methyl-5'-thioadenosine phosphorylase / adenosine deaminase: LACC1.
(6) Hypoxanthine => Xanthine. Hypoxanthine + NAD+ + H2O <=> Xanthine + NADH + H+ (R01768, EC 1.17.1.4). Catalysed by xanthine dehydrogenase/oxidase: XDH (103056546). Alternatively: Hypoxanthine + Oxygen + H2O <=> Xanthine + Hydrogen peroxide (R01769, EC 1.17.3.2). Catalysed by xanthine dehydrogenase/oxidase: XDH.
(7) Xanthine => Urate. Xanthine + NAD+ + H2O <=> Urate + NADH + H+ (R02103, EC 1.17.1.4). Catalysed by xanthine dehydrogenase/oxidase: XDH. Alternatively: Xanthine + H2O + Oxygen <=> Urate + Hydrogen peroxide (R02107, EC 1.17.3.2). Catalysed by xanthine dehydrogenase/oxidase: XDH.

[Adenine ribonucleotide biosynthesis, IMP => ADP,ATP (module M00049, complete in this genome)]
(1) IMP => N6-(1,2-Dicarboxyethyl)-AMP. GTP + IMP + L-Aspartate <=> GDP + Orthophosphate + N6-(1,2-Dicarboxyethyl)-AMP (R01135, EC 6.3.4.4). Catalysed by adenylosuccinate synthase: ADSS2 (103048069), 103049689, ADSS1 (103062350).
(2) N6-(1,2-Dicarboxyethyl)-AMP => AMP. N6-(1,2-Dicarboxyethyl)-AMP <=> Fumarate + AMP (R01083, EC 4.3.2.2). Catalysed by adenylosuccinate lyase: ADSL.
(3) AMP <=> ADP. ATP + AMP <=> 2 ADP (R00127, EC 2.7.4.3). Catalysed by adenylate kinase: AK7 (103052551), AK8 (103054800), AK4 (103059501), AK1 (103062157), 103063377, 103066589, AK2 (103066886), AK5 (103066932); adenylate kinase: AK6 (103053308); adenylate/nucleoside-diphosphate kinase: AK9 (103057116). Alternatively: Nucleoside triphosphate + AMP <=> NDP + ADP (R00333, EC 2.7.4.10). Catalysed by nucleoside-triphosphate--adenylate kinase: AK3 (103050139).
(4) ADP <=> ATP. ATP + NDP <=> ADP + Nucleoside triphosphate (R00331, EC 2.7.4.6). Catalysed by nucleoside-diphosphate kinase: NME4 (103055318), NME6 (103056440), 103059065, NME7 (103060958), NME3 (103064683); adenylate/nucleoside-diphosphate kinase: AK9.

[Guanine ribonucleotide biosynthesis, IMP => GDP,GTP (module M00050, complete in this genome)]
(1) IMP => Xanthosine 5'-phosphate. IMP + NAD+ + H2O <=> Xanthosine 5'-phosphate + NADH + H+ (R01130, EC 1.1.1.205). Catalysed by IMP dehydrogenase: IMPDH2 (103059826), IMPDH1 (103063135).
(2) Xanthosine 5'-phosphate => GMP. ATP + Xanthosine 5'-phosphate + Ammonia <=> AMP + Diphosphate + GMP (R01230, EC 6.3.5.2). Catalysed by GMP synthase (glutamine-hydrolysing): GMPS (103062420). Alternatively: ATP + Xanthosine 5'-phosphate + L-Glutamine + H2O <=> AMP + Diphosphate + GMP + L-Glutamate (R01231, EC 6.3.5.2). Catalysed by GMP synthase (glutamine-hydrolysing): GMPS.
(3) GMP <=> GDP. ATP + GMP <=> ADP + GDP (R00332, EC 2.7.4.8). Catalysed by guanylate kinase: GUK1 (103061057).
(4) GDP <=> GTP. ATP + GDP <=> ADP + GTP (R00330, EC 2.7.4.6). Catalysed by nucleoside-diphosphate kinase: NME4, NME6, 103059065, NME7, NME3; adenylate/nucleoside-diphosphate kinase: AK9.

[Guanine ribonucleotide degradation, GMP => Urate (module M00959, complete in this genome)]
(1) GMP => Guanosine. GMP + H2O <=> Guanosine + Orthophosphate (R01227, EC 3.1.3.5). Catalysed by 5'-nucleotidase: NT5C1A, NT5M, NT5C2, NT5C1B, NT5C; 5'-nucleotidase: NT5E.
(2) Guanosine <=> Guanine. Guanosine + Orthophosphate <=> Guanine + alpha-D-Ribose 1-phosphate (R02147, EC 2.4.2.1). Catalysed by purine-nucleoside phosphorylase: PNP; purine-nucleoside/S-methyl-5'-thioadenosine phosphorylase / adenosine deaminase: LACC1.
(3) Guanine => Xanthine. Guanine + H2O <=> Xanthine + Ammonia (R01676, EC 3.5.4.3). Catalysed by guanine deaminase: GDA (103054669).
(4) Xanthine => Urate. Reaction R02103 (XDH), as in step 7 of module M00958. Alternatively: Reaction R02107 (XDH), as in step 7 of module M00958.

[Deoxyribonucleotide biosynthesis, ADP/GDP/CDP/UDP => dATP/dGTP/dCTP/dUTP (module M00053, complete in this genome)]
(1) ADP => dADP. dADP + Thioredoxin disulfide + H2O <=> Thioredoxin + ADP (R02017, EC 1.17.4.1). Catalysed by ribonucleoside-diphosphate reductase subunit M1: RRM1 (103055237); ribonucleoside-diphosphate reductase subunit M2: RRM2 (103049984), RRM2B (103062671).
(2) dADP <=> dATP. ATP + dADP <=> ADP + dATP (R01137, EC 2.7.4.6). Catalysed by nucleoside-diphosphate kinase: NME4, NME6, 103059065, NME7, NME3; adenylate/nucleoside-diphosphate kinase: AK9.
(3) New starting compound: GDP => dGDP. dGDP + Thioredoxin disulfide + H2O <=> GDP + Thioredoxin (R02019, EC 1.17.4.1). Catalysed by ribonucleoside-diphosphate reductase subunit M1: RRM1; ribonucleoside-diphosphate reductase subunit M2: RRM2, RRM2B.
(4) dGDP <=> dGTP. ATP + dGDP <=> ADP + dGTP (R01857, EC 2.7.4.6). Catalysed by nucleoside-diphosphate kinase: NME4, NME6, 103059065, NME7, NME3; adenylate/nucleoside-diphosphate kinase: AK9.
(5) New starting compound: CDP => dCDP. dCDP + Thioredoxin disulfide + H2O <=> Thioredoxin + CDP (R02024, EC 1.17.4.1). Catalysed by ribonucleoside-diphosphate reductase subunit M1: RRM1; ribonucleoside-diphosphate reductase subunit M2: RRM2, RRM2B.
(6) dCDP => dCTP. ATP + dCDP <=> ADP + dCTP (R02326, EC 2.7.4.6). Catalysed by nucleoside-diphosphate kinase: NME4, NME6, 103059065, NME7, NME3; adenylate/nucleoside-diphosphate kinase: AK9.
(7) New starting compound: UDP => dUDP. dUDP + Thioredoxin disulfide + H2O <=> Thioredoxin + UDP (R02018, EC 1.17.4.1). Catalysed by ribonucleoside-diphosphate reductase subunit M1: RRM1; ribonucleoside-diphosphate reductase subunit M2: RRM2, RRM2B.
(8) dUDP => dUTP. ATP + dUDP <=> ADP + dUTP (R02331, EC 2.7.4.6). Catalysed by nucleoside-diphosphate kinase: NME4, NME6, 103059065, NME7, NME3; adenylate/nucleoside-diphosphate kinase: AK9.

[Purine degradation, xanthine => urea (module M00546, partly present)]
(1) Xanthine => Urate. Reaction R02103 (XDH), as in step 7 of module M00958. Alternatively: Reaction R02107 (XDH), as in step 7 of module M00958.
(2) Urate => 5-Hydroxyisourate. Urate + Oxygen + H2O <=> 5-Hydroxyisourate + Hydrogen peroxide (R02106, EC 1.7.3.3). Catalysed by urate oxidase: 103058911.
(3) 5-Hydroxyisourate => 5-Hydroxy-2-oxo-4-ureido-2,5-dihydro-1H-imidazole-5-carboxylate. Reaction R06601. No gene is listed for this step.
(4) 5-Hydroxy-2-oxo-4-ureido-2,5-dihydro-1H-imidazole-5-carboxylate => (S)-Allantoin. Reaction R06604. No gene is listed for this step.
(5) (S)-Allantoin <=> Allantoate. (S)-Allantoin + H2O <=> Allantoate (R02425, EC 3.5.2.5). Catalysed by allantoinase: 103053545, 112542373.
(6) Allantoate <=> Urea. Allantoate + H2O <=> (S)-Ureidoglycolate + Urea (R02422, EC 3.5.3.4). Catalysed by allantoicase: ALLC (103063168).

[Further reactions]
* D-Ribose 5-phosphate => 5-Phospho-alpha-D-ribose 1-diphosphate. ATP + D-Ribose 5-phosphate <=> AMP + 5-Phospho-alpha-D-ribose 1-diphosphate (R01049, EC 2.7.6.1). Catalysed by ribose-phosphate pyrophosphokinase: PRPS2 (103053315), PRPS1 (103063739).
* 1-(5'-Phosphoribosyl)-5-amino-4-imidazolecarboxamide <=> 5-Amino-4-imidazolecarboxyamide. 1-(5'-Phosphoribosyl)-5-amino-4-imidazolecarboxamide + Diphosphate <=> 5-Amino-4-imidazolecarboxyamide + 5-Phospho-alpha-D-ribose 1-diphosphate (R04378, EC 2.4.2.7). Catalysed by adenine phosphoribosyltransferase: APRT (103067655).
* Hypoxanthine => IMP. IMP + Diphosphate <=> Hypoxanthine + 5-Phospho-alpha-D-ribose 1-diphosphate (R01132, EC 2.4.2.8). Catalysed by hypoxanthine phosphoribosyltransferase: HPRT1 (103066159).
* Adenine <=> Deoxyadenosine. Deoxyadenosine + Orthophosphate <=> Adenine + 2-Deoxy-D-ribose 1-phosphate (R02557, EC 2.4.2.1). Catalysed by purine-nucleoside phosphorylase: PNP.
* Deoxyadenosine => dAMP. ATP + Deoxyadenosine <=> ADP + dAMP (R02089, EC 2.7.1.76). Catalysed by deoxycitidine/deoxyadenosine/deoxyguanosine kinase: DCK (103059568).
* dAMP <=> dADP. ATP + dAMP <=> ADP + dADP (R01547, EC 2.7.4.3). Catalysed by adenylate kinase: AK7, AK8, AK4, AK1, 103063377, 103066589, AK2, AK5; adenylate kinase: AK6; adenylate/nucleoside-diphosphate kinase: AK9.
* dAMP <=> Deoxyadenosine. dAMP + H2O <=> Deoxyadenosine + Orthophosphate (R02088, EC 3.1.3.5, 3.1.3.89). Catalysed by 5'-nucleotidase: NT5C1A, NT5M, NT5C2, NT5C1B, NT5C; 5'-deoxynucleotidase: HDDC2 (103060907); 5'-nucleotidase: NT5E.
* Deoxyadenosine => Deoxyinosine. Deoxyadenosine + H2O <=> Deoxyinosine + Ammonia (R02556, EC 3.5.4.4). Catalysed by adenosine deaminase: ADA; adenosine deaminase CECR1: ADA2.
* Deoxyinosine <=> Hypoxanthine. Deoxyinosine + Orthophosphate <=> Hypoxanthine + 2-Deoxy-D-ribose 1-phosphate (R02748, EC 2.4.2.1). Catalysed by purine-nucleoside phosphorylase: PNP.
* Adenine => 8-Hydroxyadenine. Adenine + NAD+ + H2O <=> 8-Hydroxyadenine + NADH + H+ (R12987, EC 1.17.1.4). Catalysed by xanthine dehydrogenase/oxidase: XDH.
* 8-Hydroxyadenine => 2,8-Dihydroxyadenine. 8-Hydroxyadenine + NAD+ + H2O <=> 2,8-Dihydroxyadenine + NADH + H+ (R12988, EC 1.17.1.4). Catalysed by xanthine dehydrogenase/oxidase: XDH.
* 8-Hydroxyadenine => 2,8-Dihydroxyadenine. 8-Hydroxyadenine + H2O + Oxygen <=> 2,8-Dihydroxyadenine + Hydrogen peroxide (R12990, EC 1.17.3.2). Catalysed by xanthine dehydrogenase/oxidase: XDH.
* Adenine => 8-Hydroxyadenine. Adenine + H2O + Oxygen <=> 8-Hydroxyadenine + Hydrogen peroxide (R12989, EC 1.17.3.2). Catalysed by xanthine dehydrogenase/oxidase: XDH.
* AMP <=> Adenine. AMP + Diphosphate <=> Adenine + 5-Phospho-alpha-D-ribose 1-diphosphate (R00190, EC 2.4.2.7). Catalysed by adenine phosphoribosyltransferase: APRT.
* Adenosine <=> AMP. ATP + Adenosine <=> ADP + AMP (R00185, EC 2.7.1.20). Catalysed by adenosine kinase: ADK (103066987).
* Adenosine <=> Adenine. Adenosine + Orthophosphate <=> Adenine + alpha-D-Ribose 1-phosphate (R01561, EC 2.4.2.1). Catalysed by purine-nucleoside phosphorylase: PNP; purine-nucleoside/S-methyl-5'-thioadenosine phosphorylase / adenosine deaminase: LACC1.
* Xanthine => Xanthosine 5'-phosphate. Xanthosine 5'-phosphate + Diphosphate <=> Xanthine + 5-Phospho-alpha-D-ribose 1-diphosphate (R02142, EC 2.4.2.8). Catalysed by hypoxanthine phosphoribosyltransferase: HPRT1.
* Xanthosine 5'-phosphate => Xanthosine. Xanthosine 5'-phosphate + H2O <=> Xanthosine + Orthophosphate (R02719, EC 3.1.3.5). Catalysed by 5'-nucleotidase: NT5C1A, NT5M, NT5C2, NT5C1B, NT5C; 5'-nucleotidase: NT5E.
* Xanthosine <=> Xanthine. Xanthosine + Orthophosphate <=> Xanthine + alpha-D-Ribose 1-phosphate (R02297, EC 2.4.2.1). Catalysed by purine-nucleoside phosphorylase: PNP.
* ADP => AMP. ADP + H2O <=> AMP + Orthophosphate (R00122, EC 3.6.1.5). Catalysed by apyrase: ENTPD3 (103052703), ENTPD1 (103053833), ENTPD8 (103066259).
* P1,P4-Bis(5'-adenosyl)tetraphosphate => ATP. P1,P4-Bis(5'-adenosyl)tetraphosphate + H2O <=> ATP + AMP (R00184, EC 3.6.1.17). Catalysed by bis(5'-nucleosidyl)-tetraphosphatase: NUDT2 (103055787).
* ATP => ADP. ATP + H2O <=> ADP + Orthophosphate (R00086, EC 3.6.1.15, 3.6.1.5, 3.6.1.-). Catalysed by adenosinetriphosphatase: ENTPD2 (103052438); apyrase: ENTPD3, ENTPD1, ENTPD8; nucleoside-triphosphatase: NTPCR (103062293).
* ATP => AMP. ATP + H2O <=> AMP + Diphosphate (R00087, EC 3.6.1.9). Catalysed by ectonucleotide pyrophosphatase/phosphodiesterase family member 1/3: ENPP1 (103048469), ENPP3 (103048850).
* ATP => 3',5'-Cyclic AMP. ATP <=> 3',5'-Cyclic AMP + Diphosphate (R00089, EC 4.6.1.1). Catalysed by adenylate cyclase 1: ADCY1 (103068192); adenylate cyclase 2: ADCY2 (103050340); adenylate cyclase 4: ADCY4 (103055695); adenylate cyclase 5: ADCY5 (103060584); adenylate cyclase 6: ADCY6 (103050190); adenylate cyclase 7: ADCY7 (103060035); adenylate cyclase 8: ADCY8 (103049018); adenylate cyclase 9: ADCY9 (103051661).
* 3',5'-Cyclic AMP => AMP. 3',5'-Cyclic AMP + H2O <=> AMP (R00191, EC 3.1.4.17, 3.1.4.53). Catalysed by cAMP-specific phosphodiesterase 4: 103057336, PDE4C (103057351), PDE4D (103057609), PDE4B (103064680); cGMP-inhibited 3',5'-cyclic phosphodiesterase B: PDE3B (103054757); dual 3',5'-cyclic-AMP and -GMP phosphodiesterase 11: PDE11A (103049155); calcium/calmodulin-dependent 3',5'-cyclic nucleotide phosphodiesterase: PDE1C (103050074), PDE1B (103057117), PDE1A (103065460), 103066668; cGMP-dependent 3',5'-cyclic phosphodiesterase: PDE2A (103061767); high affinity cAMP-specific 3',5'-cyclic phosphodiesterase 7: PDE7B (103053973), PDE7A (103068240); high affinity cAMP-specific and IBMX-insensitive 3',5'-cyclic phosphodiesterase 8: PDE8A (103051113), PDE8B (103064294); cAMP and cAMP-inhibited cGMP 3',5'-cyclic phosphodiesterase 10: PDE10A (103066530); cGMP-inhibited 3',5'-cyclic phosphodiesterase A: PDE3A (103062355).
* GMP => IMP. IMP + Ammonia + NADP+ <=> GMP + NADPH + H+ (R01134, EC 1.7.1.7). Catalysed by GMP reductase: GMPR (103051745), GMPR2 (103062663).
* Guanine => GMP. GMP + Diphosphate <=> Guanine + 5-Phospho-alpha-D-ribose 1-diphosphate (R01229, EC 2.4.2.8). Catalysed by hypoxanthine phosphoribosyltransferase: HPRT1.
* GDP => GMP. GDP + H2O <=> GMP + Orthophosphate (R00328, EC 3.6.1.5, 3.6.1.6). Catalysed by apyrase: ENTPD3, ENTPD1, ENTPD8; ectonucleoside triphosphate diphosphohydrolase 5/6: ENTPD6 (103048410), ENTPD5 (103054355); soluble calcium-activated nucleotidase 1: CANT1 (103051878); ectonucleoside triphosphate diphosphohydrolase 4: ENTPD4 (103056945).
* dGTP => dGMP. dGTP + H2O <=> dGMP + Diphosphate (R01855, EC 3.6.1.-). Catalysed by XTP/dITP diphosphohydrolase: ITPA (103067250).
* dGMP <=> Deoxyguanosine. dGMP + H2O <=> Deoxyguanosine + Orthophosphate (R01968, EC 3.1.3.5, 3.1.3.89). Catalysed by 5'-nucleotidase: NT5C1A, NT5M, NT5C2, NT5C1B, NT5C; 5'-deoxynucleotidase: HDDC2; 5'-nucleotidase: NT5E.
* Deoxyguanosine <=> dGMP. ATP + Deoxyguanosine <=> ADP + dGMP (R01967, EC 2.7.1.113). Catalysed by deoxycitidine/deoxyadenosine/deoxyguanosine kinase: DCK; deoxyguanosine kinase: DGUOK (103066456).
* dGMP <=> dGDP. ATP + dGMP <=> ADP + dGDP (R02090, EC 2.7.4.8). Catalysed by guanylate kinase: GUK1.
* N6-Succino-2-amino-2'-deoxyadenylate => dZMP. N6-Succino-2-amino-2'-deoxyadenylate <=> dZMP + Fumarate (R12851, EC 4.3.2.2). Catalysed by adenylosuccinate lyase: ADSL.
* dZMP => dZDP. dZMP + ATP <=> dZDP + ADP (R12852, EC 2.7.4.8). Catalysed by guanylate kinase: GUK1.
* dZDP => dZTP. dZDP + ATP <=> dZTP + ADP (R12853, EC 2.7.4.6). Catalysed by nucleoside-diphosphate kinase: NME4, NME6, 103059065, NME7, NME3.
* Deoxyguanosine <=> Guanine. Deoxyguanosine + Orthophosphate <=> Guanine + 2-Deoxy-D-ribose 1-phosphate (R01969, EC 2.4.2.1). Catalysed by purine-nucleoside phosphorylase: PNP.
* GTP => GDP. GTP + H2O <=> GDP + Orthophosphate (R00335, EC 3.6.1.5). Catalysed by apyrase: ENTPD3, ENTPD1, ENTPD8.
* GTP => GMP. GTP + H2O <=> GMP + Diphosphate (R00426, EC 3.6.1.9). Catalysed by ectonucleotide pyrophosphatase/phosphodiesterase family member 1/3: ENPP1, ENPP3.
* Guanosine 3'-diphosphate 5'-triphosphate <=> Guanosine 3',5'-bis(diphosphate). Guanosine 3'-diphosphate 5'-triphosphate + H2O <=> Guanosine 3',5'-bis(diphosphate) + Orthophosphate (R03409, EC 3.6.1.11). Catalysed by exopolyphosphatase: PRUNE1 (103056105).
* GTP => 3',5'-Cyclic GMP. GTP <=> 3',5'-Cyclic GMP + Diphosphate (R00434, EC 4.6.1.1, 4.6.1.2). Catalysed by adenylate cyclase 1: ADCY1; adenylate cyclase 2: ADCY2; adenylate cyclase 4: ADCY4; adenylate cyclase 5: ADCY5; adenylate cyclase 6: ADCY6; adenylate cyclase 7: ADCY7; adenylate cyclase 8: ADCY8; adenylate cyclase 9: ADCY9; guanylate cyclase soluble subunit alpha: GUCY1A2 (103052921), GUCY1A1 (103063344); guanylate cyclase soluble subunit beta: 103057412, 103063696, GUCY1B1 (103063891); heat-stable enterotoxin receptor: GUCY2C (103067773); guanylate cyclase 2D/E: GUCY2D (103064925); guanylate cyclase 2F: 103062751; atrial natriuretic peptide receptor 2: NPR2 (103052637), 103054566; guanylate cyclase 2G: 103060465.
* 3',5'-Cyclic GMP => GMP. 3',5'-Cyclic GMP + H2O <=> GMP (R01234, EC 3.1.4.17, 3.1.4.35). Catalysed by cGMP-inhibited 3',5'-cyclic phosphodiesterase B: PDE3B; dual 3',5'-cyclic-AMP and -GMP phosphodiesterase 11: PDE11A; calcium/calmodulin-dependent 3',5'-cyclic nucleotide phosphodiesterase: PDE1C, PDE1B, PDE1A, 103066668; rod cGMP-specific 3',5'-cyclic phosphodiesterase subunit beta: PDE6B (103060629); cone cGMP-specific 3',5'-cyclic phosphodiesterase subunit alpha': PDE6C (103060301); retinal rod rhodopsin-sensitive cGMP 3',5'-cyclic phosphodiesterase subunit delta: PDE6D (103054690); retinal rod rhodopsin-sensitive cGMP 3',5'-cyclic phosphodiesterase subunit gamma: PDE6G (103061069); retinal cone rhodopsin-sensitive cGMP 3',5'-cyclic phosphodiesterase subunit gamma: PDE6H (103057564); high affinity cGMP-specific 3',5'-cyclic phosphodiesterase 9: PDE9A (103067331); cGMP-specific 3',5'-cyclic phosphodiesterase: PDE5A (103052911); cGMP-dependent 3',5'-cyclic phosphodiesterase: PDE2A; cAMP and cAMP-inhibited cGMP 3',5'-cyclic phosphodiesterase 10: PDE10A; cGMP-inhibited 3',5'-cyclic phosphodiesterase A: PDE3A.
* GTP => P1,P4-Bis(5'-guanosyl) tetraphosphate. P1,P4-Bis(5'-guanosyl) tetraphosphate + H2O <=> GTP + GMP (R01232, EC 3.6.1.17). Catalysed by bis(5'-nucleosidyl)-tetraphosphatase: NUDT2.
* P1,P3-Bis(5'-adenosyl) triphosphate => ADP. P1,P3-Bis(5'-adenosyl) triphosphate + H2O <=> ADP + AMP (R00187, EC 3.6.1.29). Catalysed by ectonucleotide pyrophosphatase/phosphodiesterase family member 4: ENPP4 (103048266).
* ITP => IDP. ITP + H2O <=> IDP + Orthophosphate (R00719, EC 3.6.1.5). Catalysed by apyrase: ENTPD3, ENTPD1, ENTPD8.
* IDP <=> ITP. ATP + IDP <=> ADP + ITP (R00722, EC 2.7.4.6). Catalysed by nucleoside-diphosphate kinase: NME4, NME6, 103059065, NME7, NME3; adenylate/nucleoside-diphosphate kinase: AK9.
* ITP => IMP. ITP + H2O <=> IMP + Diphosphate (R00720, EC 3.6.1.66). Catalysed by XTP/dITP diphosphohydrolase: ITPA.
* IDP => IMP. IDP + H2O <=> IMP + Orthophosphate (R00961, EC 3.6.1.5, 3.6.1.6, 3.6.1.64). Catalysed by apyrase: ENTPD3, ENTPD1, ENTPD8; ectonucleoside triphosphate diphosphohydrolase 5/6: ENTPD6, ENTPD5; soluble calcium-activated nucleotidase 1: CANT1; ectonucleoside triphosphate diphosphohydrolase 4: ENTPD4; U8 snoRNA-decapping enzyme: NUDT16 (103066411).
* ADP-ribose => D-Ribose 5-phosphate. ADP-ribose + H2O <=> AMP + D-Ribose 5-phosphate (R01054, EC 3.6.1.13, 3.6.1.53). Catalysed by manganese-dependent ADP-ribose/CDP-alcohol diphosphatase: ADPRM (103062440); ADP-ribose diphosphatase / 8-oxo-dGDP phosphatase / ADP-D-ribose pyrophosphorylase: NUDT5 (103064447); ADP-ribose diphosphatase: NUDT9 (103063300).
* alpha-D-Ribose 1-phosphate <=> D-Ribose 5-phosphate (R01057, EC 5.4.2.2, 5.4.2.7). Catalysed by phosphoglucomutase: PGM1 (103051862); phosphoglucomutase / phosphopentomutase: PGM2 (103051020).
* P1,P4-Bis(5'-xanthosyl) tetraphosphate => XTP. P1,P4-Bis(5'-xanthosyl) tetraphosphate + H2O <=> XTP + Xanthosine 5'-phosphate (R02805, EC 3.6.1.17). Catalysed by bis(5'-nucleosidyl)-tetraphosphatase: NUDT2.
* XTP => Xanthosine 5'-phosphate. XTP + H2O <=> Xanthosine 5'-phosphate + Diphosphate (R02720, EC 3.6.1.66). Catalysed by XTP/dITP diphosphohydrolase: ITPA.
* dIDP <=> dITP. ATP + dIDP <=> ADP + dITP (R03530, EC 2.7.4.6). Catalysed by nucleoside-diphosphate kinase: NME4, NME6, 103059065, NME7, NME3; adenylate/nucleoside-diphosphate kinase: AK9.
* dITP => 2'-Deoxyinosine 5'-phosphate. dITP + H2O <=> 2'-Deoxyinosine 5'-phosphate + Diphosphate (R03531, EC 3.6.1.66). Catalysed by XTP/dITP diphosphohydrolase: ITPA.
* dIDP => 2'-Deoxyinosine 5'-phosphate. dIDP + H2O <=> 2'-Deoxyinosine 5'-phosphate + Orthophosphate (R10235, EC 3.6.1.64). Catalysed by U8 snoRNA-decapping enzyme: NUDT16.
* Sulfate => Adenylyl sulfate. ATP + Sulfate <=> Diphosphate + Adenylyl sulfate (R00529, EC 2.7.7.4). Catalysed by 3'-phosphoadenosine 5'-phosphosulfate synthase: PAPSS1 (103051430), PAPSS2 (103063318).
* Adenylyl sulfate => 3'-Phosphoadenylyl sulfate. ATP + Adenylyl sulfate <=> ADP + 3'-Phosphoadenylyl sulfate (R00509, EC 2.7.1.25). Catalysed by 3'-phosphoadenosine 5'-phosphosulfate synthase: PAPSS1, PAPSS2.

[Compounds on the reference map, across all species]
ATP; ADP; CO2; Ammonia; AMP; GDP; Glycine; DNA; GTP; RNA; Glyoxylate; 3'-Phosphoadenylyl sulfate; Adenosine 3',5'-bisphosphate; Sulfate; L-Glutamine; ITP; Urea; IDP; D-Ribose 5-phosphate; 5-Phospho-alpha-D-ribose 1-diphosphate; IMP; dATP; GMP; Adenine; Carbamoyl phosphate; dADP; Oxalate; Adenosine; Adenylyl sulfate; Guanine; Hypoxanthine; dGTP; HCO3-; Inosine; ADP-ribose; Deoxyguanosine; dAMP; dGDP; dGMP; Urate; Xanthine; Guanosine; Allantoate; Deoxyadenosine; 3',5'-Cyclic AMP; (S)-Ureidoglycolate; alpha-D-Ribose 1-phosphate; Xanthosine 5'-phosphate; XTP; Oxalureate; 3',5'-Cyclic GMP; Guanosine 3',5'-bis(diphosphate); P1,P4-Bis(5'-adenosyl)tetraphosphate; P1,P4-Bis(5'-guanosyl) tetraphosphate; dIDP; dITP; 3'-AMP; Oxamate; Xanthosine; (S)-Ureidoglycine; (R)(-)-Allantoin; (S)-Allantoin; 2',3'-Cyclic AMP; N-Formiminoglycine; 5-Phosphoribosylamine; Aminoimidazole ribotide; Adenosine tetraphosphate; Inosine 5'-tetraphosphate; N6-(1,2-Dicarboxyethyl)-AMP; 5'-Phosphoribosylglycinamide; 5-Amino-4-imidazolecarboxyamide; 5'-Phosphoribosyl-N-formylglycinamide; P1,P4-Bis(5'-xanthosyl) tetraphosphate; Guanosine 3'-diphosphate 5'-triphosphate; 2-(Formamido)-N1-(5'-phosphoribosyl)acetamidine; 1-(5'-Phosphoribosyl)-5-amino-4-imidazolecarboxamide; 1-(5'-Phosphoribosyl)-5-formamido-4-imidazolecarboxamide; 1-(5-Phospho-D-ribosyl)-5-amino-4-imidazolecarboxylate; 1-(5'-Phosphoribosyl)-5-amino-4-(N-succinocarboxamide)-imidazole; 5-Aminoimidazole; Deoxyinosine; Urate-3-ribonucleoside; 5-Ureido-4-imidazole carboxylate; 5-Amino-4-imidazole carboxylate; Acetyl adenylate; Guanosine 3'-phosphate; 2',3'-Cyclic GMP; Imidazolone; 2'-Deoxyinosine 5'-phosphate; P1,P3-Bis(5'-adenosyl) triphosphate; 5'-Benzoylphosphoadenosine; 5'-Butyrylphosphoinosine; 5-Hydroxyisourate; 5-Hydroxy-2-oxo-4-ureido-2,5-dihydro-1H-imidazole-5-carboxylate; 5-Carboxyamino-1-(5-phospho-D-ribosyl)imidazole; N6-Succino-2-amino-2'-deoxyadenylate; dZMP; dZDP; dZTP; 8-Hydroxyadenine; 2,8-Dihydroxyadenine

[Modules complete in this genome]
* De novo purine biosynthesis, PRPP + glutamine => IMP (M00048)
* Adenine ribonucleotide biosynthesis, IMP => ADP,ATP (M00049)
* Guanine ribonucleotide biosynthesis, IMP => GDP,GTP (M00050)
* Deoxyribonucleotide biosynthesis, ADP/GDP/CDP/UDP => dATP/dGTP/dCTP/dUTP (M00053)
* PRPP biosynthesis, ribose-5P => PRPP (M00005)
* Guanine ribonucleotide degradation, GMP => Urate (M00959)
* Adenine ribonucleotide degradation, AMP => Urate (M00958)

[Related pathways]
* Pentose phosphate pathway; Arginine biosynthesis; Alanine, aspartate and glutamate metabolism; Glycine, serine and threonine metabolism; Histidine metabolism; Glyoxylate and dicarboxylate metabolism; Thiamine metabolism; Riboflavin metabolism; Folate biosynthesis
